# Amino acid metabolism > biosynthesis > glutamate family > histidine > histidinol dehydrogenase

Organism: Amborella trichopoda
Source: MapMan bin assignment (PLAZA 5.0)

Genes assigned to this bin (1):
- ATR0810G187

Identifier: 4.1.1.2.9
Parent bin: Amino acid metabolism > biosynthesis > glutamate family > histidine
